Methylglyoxal degradation in Polaromonas naphthalenivorans CJ2

Class: Secondary metabolite metabolism. Proteins placed by automatic annotation (unreviewed entries).

Sub-pathway: (R)-lactate from methylglyoxal
Step 1 of 2: lactoylglutathione lyase (EC 4.4.1.5). Genes: Pnap_2984 (A1VRK5)
  (R)-S-lactoylglutathione = methylglyoxal + glutathione [RHEA:19069]
Step 2 of 2: hydroxyacylglutathione hydrolase (EC 3.1.2.6). Genes: gloB (Pnap_1678, A1VMW3)
  an S-(2-hydroxyacyl)glutathione + H2O = a 2-hydroxy carboxylate + glutathione + H(+) [RHEA:21864]
